Glycolysis in Mucor circinelloides 1006PhL

Class: Carbohydrate degradation. Proteins placed by automatic annotation (unreviewed entries).

Sub-pathway: D-glyceraldehyde 3-phosphate and glycerone phosphate from D-glucose
Step 1 of 4: hexokinase (EC 2.7.1.1); glucokinase (EC 2.7.1.2). Genes: HMPREF1544_07201 (S2J7C9)
  D-glucose + ATP = D-glucose 6-phosphate + ADP + H(+) [RHEA:17825]
  a D-hexose + ATP = a D-hexose 6-phosphate + ADP + H(+) [RHEA:22740]
Step 1 of 4: hexokinase (EC 2.7.1.1); glucokinase (EC 2.7.1.2). Genes: HMPREF1544_05523 (S2K5Z8), HMPREF1544_02449 (S2KEB3)
  D-glucose + ATP = D-glucose 6-phosphate + ADP + H(+) [RHEA:17825]
  a D-hexose + ATP = a D-hexose 6-phosphate + ADP + H(+) [RHEA:22740]
  D-fructose + ATP = D-fructose 6-phosphate + ADP + H(+) [RHEA:16125]
Step 1 of 4: hexokinase (EC 2.7.1.1). Genes: HMPREF1544_00494 (S2KK24)
  a D-hexose + ATP = a D-hexose 6-phosphate + ADP + H(+) [RHEA:22740]
  D-fructose + ATP = D-fructose 6-phosphate + ADP + H(+) [RHEA:16125]
Step 2 of 4: glucose-6-phosphate isomerase (EC 5.3.1.9). Genes: pgi (HMPREF1544_08073, S2JRD1)
  alpha-D-glucose 6-phosphate = beta-D-fructose 6-phosphate [RHEA:11816]
Step 3 of 4: 6-phosphofructokinase (EC 2.7.1.11). Genes: HMPREF1544_05060 (S2JCV7), HMPREF1544_06777 (S2K2L9)
  beta-D-fructose 6-phosphate + ATP = beta-D-fructose 1,6-bisphosphate + ADP + H(+) [RHEA:16109]
Step 4 of 4: fructose-bisphosphate aldolase (EC 4.1.2.13). Genes: HMPREF1544_09200 (S2J342), HMPREF1544_02230 (S2JKX1)
  beta-D-fructose 1,6-bisphosphate = D-glyceraldehyde 3-phosphate + dihydroxyacetone phosphate [RHEA:14729]

Sub-pathway: D-glyceraldehyde 3-phosphate from glycerone phosphate
Step 1 of 1: triose-phosphate isomerase (EC 5.3.1.1). Genes: HMPREF1544_11936 (S2IZQ2)
  D-glyceraldehyde 3-phosphate = dihydroxyacetone phosphate [RHEA:18585]

Sub-pathway: pyruvate from D-glyceraldehyde 3-phosphate
Step 1 of 5: glyceraldehyde-3-phosphate dehydrogenase (phosphorylating) (EC 1.2.1.12); glyceraldehyde-3-phosphate dehydrogenase (NAD(P)(+)) (phosphorylating) (EC 1.2.1.59). Genes: HMPREF1544_04592 (S2JFE0), HMPREF1544_04963 (S2K7L3), HMPREF1544_02984 (S2KCU7)
  D-glyceraldehyde 3-phosphate + phosphate + NAD(+) = (2R)-3-phospho-glyceroyl phosphate + NADH + H(+) [RHEA:10300]
Step 3 of 5: phosphoglycerate mutase (2,3-diphosphoglycerate-dependent) (EC 5.4.2.11); phosphoglycerate mutase (2,3-diphosphoglycerate-independent) (EC 5.4.2.12). Genes: HMPREF1544_08517 (S2JQ19)
  (2R)-2-phosphoglycerate = (2R)-3-phosphoglycerate [RHEA:15901]
Step 4 of 5: phosphopyruvate hydratase (EC 4.2.1.11). Genes: HMPREF1544_07221 (S2J8L6), HMPREF1544_04158 (S2K9S5)
  (2R)-2-phosphoglycerate = phosphoenolpyruvate + H2O [RHEA:10164]
Step 5 of 5: pyruvate kinase (EC 2.7.1.40). Genes: HMPREF1544_09493 (S2J681), HMPREF1544_05101 (S2JDY9), HMPREF1544_00685 (S2JVG6)
  pyruvate + ATP = phosphoenolpyruvate + ADP + H(+) [RHEA:18157]

Not placed at a step:
Other members. Genes: HMPREF1544_11601 (S2IV50), HMPREF1544_11921 (S2IZS0), HMPREF1544_09398 (S2J2G1), HMPREF1544_03230 (S2JI53), HMPREF1544_10379 (S2JK31), HMPREF1544_01849 (S2JS84), HMPREF1544_07657 (S2JSA7)
